Pathway: Fatty acid biosynthesis - Kaistella haifensis
KEGG pathway khi00061
Organism: Kaistella haifensis (Prokaryotes > Bacteria > Bacteroidota > Kaistella)
The steps and any description are KEGG's general ones. This genome's genes are matched to them by orthology.
Class: Metabolism > Lipid metabolism

Fatty acid biosynthesis, initiation (module M00082, complete in this genome):
Step 1: Acetyl-CoA <=> Malonyl-CoA. ATP + Acetyl-CoA + HCO3- <=> ADP + Orthophosphate + Malonyl-CoA (R00742, EC 6.4.1.2). Catalysed by acetyl-CoA carboxylase, biotin carboxylase subunit: accC (EG338_01020); acetyl-CoA carboxylase carboxyl transferase subunit alpha: EG338_00985; acetyl-CoA carboxylase carboxyl transferase subunit beta: accD (EG338_03045); acetyl-CoA carboxylase biotin carboxyl carrier protein: accB (EG338_01025).
Step 2: Malonyl-CoA => Malonyl-[acyl-carrier protein]. Malonyl-CoA + Acyl-carrier protein <=> CoA + Malonyl-[acyl-carrier protein] (R01626, EC 2.3.1.39). Catalysed by [acyl-carrier-protein] S-malonyltransferase: fabD (EG338_02270).
Step 3: From the substrate of step 1: Acetyl-CoA => Acetyl-[acyl-carrier protein]. Reaction R01624. No gene is listed for this step.
Step 4: Acetyl-[acyl-carrier protein] + Malonyl-[acyl-carrier protein] => Acetoacetyl-[acp]. Reaction R04355. No gene is listed for this step.
* Alternative to steps 3-4: Acetyl-CoA + Malonyl-[acyl-carrier protein] => Acetoacetyl-[acp]. Acetyl-CoA + Malonyl-[acyl-carrier protein] <=> Acetoacetyl-[acp] + CoA + CO2 (R10707, EC 2.3.1.180). Catalysed by 3-oxoacyl-[acyl-carrier-protein] synthase III: EG338_07610, EG338_07695, EG338_09700.

Further reactions:
* Acetoacetyl-[acp] <=> (3R)-3-Hydroxybutanoyl-[acyl-carrier protein]. (3R)-3-Hydroxybutanoyl-[acyl-carrier protein] + NADP+ <=> Acetoacetyl-[acp] + NADPH + H+ (R04533, EC 1.1.1.100). Catalysed by 3-oxoacyl-[acyl-carrier protein] reductase: fabG (EG338_03560).
* (3R)-3-Hydroxybutanoyl-[acyl-carrier protein] <=> But-2-enoyl-[acyl-carrier protein]. (3R)-3-Hydroxybutanoyl-[acyl-carrier protein] <=> But-2-enoyl-[acyl-carrier protein] + H2O (R04428, EC 4.2.1.59). Catalysed by UDP-3-O-[3-hydroxymyristoyl] N-acetylglucosamine deacetylase / 3-hydroxyacyl-[acyl-carrier-protein] dehydratase: EG338_06500.
* But-2-enoyl-[acyl-carrier protein] <=> Butyryl-[acp]. Butyryl-[acp] + NAD+ <=> But-2-enoyl-[acyl-carrier protein] + NADH + H+ (R04429, EC 1.3.1.9). Catalysed by enoyl-[acyl-carrier protein] reductase I: EG338_02700, EG338_07700; enoyl-[acyl-carrier protein] reductase II: EG338_07165.
* But-2-enoyl-[acyl-carrier protein] <=> Butyryl-[acp]. Butyryl-[acp] + NADP+ <=> But-2-enoyl-[acyl-carrier protein] + NADPH + H+ (R04430, EC 1.3.1.10). Catalysed by enoyl-[acyl-carrier protein] reductase I: EG338_02700, EG338_07700.
* 3-Oxohexanoyl-[acp] <=> (3R)-3-Hydroxyhexanoyl-[acyl-carrier protein]. (3R)-3-Hydroxyhexanoyl-[acyl-carrier protein] + NADP+ <=> 3-Oxohexanoyl-[acp] + NADPH + H+ (R04953, EC 1.1.1.100). Catalysed by 3-oxoacyl-[acyl-carrier protein] reductase: fabG.
* (3R)-3-Hydroxyhexanoyl-[acyl-carrier protein] <=> trans-Hex-2-enoyl-[acp]. (3R)-3-Hydroxyhexanoyl-[acyl-carrier protein] <=> trans-Hex-2-enoyl-[acp] + H2O (R04954, EC 4.2.1.59). Catalysed by UDP-3-O-[3-hydroxymyristoyl] N-acetylglucosamine deacetylase / 3-hydroxyacyl-[acyl-carrier-protein] dehydratase: EG338_06500.
* trans-Hex-2-enoyl-[acp] <=> Hexanoyl-[acp]. Hexanoyl-[acp] + NAD+ <=> trans-Hex-2-enoyl-[acp] + NADH + H+ (R04955, EC 1.3.1.9). Catalysed by enoyl-[acyl-carrier protein] reductase I: EG338_02700, EG338_07700; enoyl-[acyl-carrier protein] reductase II: EG338_07165.
* trans-Hex-2-enoyl-[acp] <=> Hexanoyl-[acp]. Hexanoyl-[acp] + NADP+ <=> trans-Hex-2-enoyl-[acp] + NADPH + H+ (R04956, EC 1.3.1.10). Catalysed by enoyl-[acyl-carrier protein] reductase I: EG338_02700, EG338_07700.
* 3-Oxooctanoyl-[acp] <=> (3R)-3-Hydroxyoctanoyl-[acyl-carrier protein]. (3R)-3-Hydroxyoctanoyl-[acyl-carrier protein] + NADP+ <=> 3-Oxooctanoyl-[acp] + NADPH + H+ (R04536, EC 1.1.1.100). Catalysed by 3-oxoacyl-[acyl-carrier protein] reductase: fabG.
* (3R)-3-Hydroxyoctanoyl-[acyl-carrier protein] <=> trans-Oct-2-enoyl-[acp]. (3R)-3-Hydroxyoctanoyl-[acyl-carrier protein] <=> trans-Oct-2-enoyl-[acp] + H2O (R04537, EC 4.2.1.59). Catalysed by UDP-3-O-[3-hydroxymyristoyl] N-acetylglucosamine deacetylase / 3-hydroxyacyl-[acyl-carrier-protein] dehydratase: EG338_06500.
* trans-Oct-2-enoyl-[acp] <=> Octanoyl-[acp]. Octanoyl-[acp] + NAD+ <=> trans-Oct-2-enoyl-[acp] + NADH + H+ (R04958, EC 1.3.1.9). Catalysed by enoyl-[acyl-carrier protein] reductase I: EG338_02700, EG338_07700; enoyl-[acyl-carrier protein] reductase II: EG338_07165.
* trans-Oct-2-enoyl-[acp] <=> Octanoyl-[acp]. Octanoyl-[acp] + NADP+ <=> trans-Oct-2-enoyl-[acp] + NADPH + H+ (R04959, EC 1.3.1.10). Catalysed by enoyl-[acyl-carrier protein] reductase I: EG338_02700, EG338_07700.
* 3-Oxodecanoyl-[acp] <=> (3R)-3-Hydroxydecanoyl-[acyl-carrier protein]. (3R)-3-Hydroxydecanoyl-[acyl-carrier protein] + NADP+ <=> 3-Oxodecanoyl-[acp] + NADPH (R04534, EC 1.1.1.100). Catalysed by 3-oxoacyl-[acyl-carrier protein] reductase: fabG.
* (3R)-3-Hydroxydecanoyl-[acyl-carrier protein] <=> trans-Dec-2-enoyl-[acp]. (3R)-3-Hydroxydecanoyl-[acyl-carrier protein] <=> trans-Dec-2-enoyl-[acp] + H2O (R04535, EC 4.2.1.59). Catalysed by UDP-3-O-[3-hydroxymyristoyl] N-acetylglucosamine deacetylase / 3-hydroxyacyl-[acyl-carrier-protein] dehydratase: EG338_06500.
* trans-Dec-2-enoyl-[acp] <=> Decanoyl-[acp]. Decanoyl-[acp] + NAD+ <=> trans-Dec-2-enoyl-[acp] + NADH + H+ (R04961, EC 1.3.1.9). Catalysed by enoyl-[acyl-carrier protein] reductase I: EG338_02700, EG338_07700; enoyl-[acyl-carrier protein] reductase II: EG338_07165.
* trans-Dec-2-enoyl-[acp] <=> Decanoyl-[acp]. Decanoyl-[acp] + NADP+ <=> trans-Dec-2-enoyl-[acp] + NADPH + H+ (R04962, EC 1.3.1.10). Catalysed by enoyl-[acyl-carrier protein] reductase I: EG338_02700, EG338_07700.
* 3-Oxododecanoyl-[acp] <=> (3R)-3-Hydroxydodecanoyl-[acyl-carrier protein]. (3R)-3-Hydroxydodecanoyl-[acyl-carrier protein] + NADP+ <=> 3-Oxododecanoyl-[acp] + NADPH + H+ (R04964, EC 1.1.1.100). Catalysed by 3-oxoacyl-[acyl-carrier protein] reductase: fabG.
* (3R)-3-Hydroxydodecanoyl-[acyl-carrier protein] <=> trans-Dodec-2-enoyl-[acp]. (3R)-3-Hydroxydodecanoyl-[acyl-carrier protein] <=> trans-Dodec-2-enoyl-[acp] + H2O (R04965, EC 4.2.1.59). Catalysed by UDP-3-O-[3-hydroxymyristoyl] N-acetylglucosamine deacetylase / 3-hydroxyacyl-[acyl-carrier-protein] dehydratase: EG338_06500.
* trans-Dodec-2-enoyl-[acp] <=> Dodecanoyl-[acyl-carrier protein]. Dodecanoyl-[acyl-carrier protein] + NAD+ <=> trans-Dodec-2-enoyl-[acp] + NADH + H+ (R04724, EC 1.3.1.9). Catalysed by enoyl-[acyl-carrier protein] reductase I: EG338_02700, EG338_07700; enoyl-[acyl-carrier protein] reductase II: EG338_07165.
* trans-Dodec-2-enoyl-[acp] <=> Dodecanoyl-[acyl-carrier protein]. Dodecanoyl-[acyl-carrier protein] + NADP+ <=> trans-Dodec-2-enoyl-[acp] + NADPH + H+ (R04725, EC 1.3.1.10). Catalysed by enoyl-[acyl-carrier protein] reductase I: EG338_02700, EG338_07700.
* 3-Oxotetradecanoyl-[acp] <=> (3R)-3-Hydroxytetradecanoyl-[acyl-carrier protein]. (3R)-3-Hydroxytetradecanoyl-[acyl-carrier protein] + NADP+ <=> 3-Oxotetradecanoyl-[acp] + NADPH + H+ (R04566, EC 1.1.1.100). Catalysed by 3-oxoacyl-[acyl-carrier protein] reductase: fabG.
* (3R)-3-Hydroxytetradecanoyl-[acyl-carrier protein] <=> trans-Tetradec-2-enoyl-[acp]. (3R)-3-Hydroxytetradecanoyl-[acyl-carrier protein] <=> trans-Tetradec-2-enoyl-[acp] + H2O (R04568, EC 4.2.1.59). Catalysed by UDP-3-O-[3-hydroxymyristoyl] N-acetylglucosamine deacetylase / 3-hydroxyacyl-[acyl-carrier-protein] dehydratase: EG338_06500.
* trans-Tetradec-2-enoyl-[acp] <=> Tetradecanoyl-[acp]. Tetradecanoyl-[acp] + NAD+ <=> trans-Tetradec-2-enoyl-[acp] + NADH + H+ (R04966, EC 1.3.1.9). Catalysed by enoyl-[acyl-carrier protein] reductase I: EG338_02700, EG338_07700; enoyl-[acyl-carrier protein] reductase II: EG338_07165.
* trans-Tetradec-2-enoyl-[acp] <=> Tetradecanoyl-[acp]. Tetradecanoyl-[acp] + NADP+ <=> trans-Tetradec-2-enoyl-[acp] + NADPH + H+ (R04967, EC 1.3.1.10). Catalysed by enoyl-[acyl-carrier protein] reductase I: EG338_02700, EG338_07700.
* 3-Oxohexadecanoyl-[acp] <=> (3R)-3-Hydroxypalmitoyl-[acyl-carrier protein]. (3R)-3-Hydroxypalmitoyl-[acyl-carrier protein] + NADP+ <=> 3-Oxohexadecanoyl-[acp] + NADPH + H+ (R04543, EC 1.1.1.100). Catalysed by 3-oxoacyl-[acyl-carrier protein] reductase: fabG.
* (3R)-3-Hydroxypalmitoyl-[acyl-carrier protein] <=> trans-Hexadec-2-enoyl-[acp]. (3R)-3-Hydroxypalmitoyl-[acyl-carrier protein] <=> trans-Hexadec-2-enoyl-[acp] + H2O (R04544, EC 4.2.1.59). Catalysed by UDP-3-O-[3-hydroxymyristoyl] N-acetylglucosamine deacetylase / 3-hydroxyacyl-[acyl-carrier-protein] dehydratase: EG338_06500.
* trans-Hexadec-2-enoyl-[acp] <=> Hexadecanoyl-[acp]. Hexadecanoyl-[acp] + NAD+ <=> trans-Hexadec-2-enoyl-[acp] + NADH + H+ (R04969, EC 1.3.1.9). Catalysed by enoyl-[acyl-carrier protein] reductase I: EG338_02700, EG338_07700; enoyl-[acyl-carrier protein] reductase II: EG338_07165.
* trans-Hexadec-2-enoyl-[acp] <=> Hexadecanoyl-[acp]. Hexadecanoyl-[acp] + NADP+ <=> trans-Hexadec-2-enoyl-[acp] + NADPH + H+ (R04970, EC 1.3.1.10). Catalysed by enoyl-[acyl-carrier protein] reductase I: EG338_02700, EG338_07700.
* Hexadecanoic acid => Palmitoyl-CoA. ATP + Hexadecanoic acid + CoA <=> AMP + Palmitoyl-CoA + Diphosphate (R01280, EC 6.2.1.3). Catalysed by long-chain-fatty-acid---CoA ligase: EG338_11930.
* 3-Oxoacyl-[acyl-carrier protein] <=> (3R)-3-Hydroxyacyl-[acyl-carrier protein]. (3R)-3-Hydroxyacyl-[acyl-carrier protein] + NADP+ <=> 3-Oxoacyl-[acyl-carrier protein] + NADPH + H+ (R02767, EC 1.1.1.100). Catalysed by 3-oxoacyl-[acyl-carrier protein] reductase: fabG.
* (3R)-3-Hydroxyacyl-[acyl-carrier protein] <=> trans-2,3-Dehydroacyl-[acyl-carrier protein]. (3R)-3-Hydroxyacyl-[acyl-carrier protein] <=> trans-2,3-Dehydroacyl-[acyl-carrier protein] + H2O (R10208, EC 4.2.1.59). Catalysed by UDP-3-O-[3-hydroxymyristoyl] N-acetylglucosamine deacetylase / 3-hydroxyacyl-[acyl-carrier-protein] dehydratase: EG338_06500.
* trans-2,3-Dehydroacyl-[acyl-carrier protein] <=> Acyl-[acyl-carrier protein]. Acyl-[acyl-carrier protein] + NAD+ <=> trans-2,3-Dehydroacyl-[acyl-carrier protein] + NADH + H+ (R01403, EC 1.3.1.9). Catalysed by enoyl-[acyl-carrier protein] reductase I: EG338_02700, EG338_07700; enoyl-[acyl-carrier protein] reductase II: EG338_07165.
* trans-2,3-Dehydroacyl-[acyl-carrier protein] <=> Acyl-[acyl-carrier protein]. Acyl-[acyl-carrier protein] + NADP+ <=> trans-2,3-Dehydroacyl-[acyl-carrier protein] + NADPH + H+ (R01404, EC 1.3.1.10). Catalysed by enoyl-[acyl-carrier protein] reductase I: EG338_02700, EG338_07700.
* 3-Oxostearoyl-[acp] <=> (3R)-3-Hydroxyoctadecanoyl-[acyl-carrier protein]. 3-Oxostearoyl-[acp] + NADPH + H+ <=> (3R)-3-Hydroxyoctadecanoyl-[acyl-carrier protein] + NADP+ (R07763, EC 1.1.1.100). Catalysed by 3-oxoacyl-[acyl-carrier protein] reductase: fabG.
* (2E)-Octadecenoyl-[acp] <=> Octadecanoyl-[acyl-carrier protein]. (2E)-Octadecenoyl-[acp] + NADH + H+ <=> Octadecanoyl-[acyl-carrier protein] + NAD+ (R07765, EC 1.3.1.9). Catalysed by enoyl-[acyl-carrier protein] reductase I: EG338_02700, EG338_07700; enoyl-[acyl-carrier protein] reductase II: EG338_07165.
* Octadecanoyl-[acyl-carrier protein] => Oleoyl-[acyl-carrier protein]. Octadecanoyl-[acyl-carrier protein] + 2 Reduced ferredoxin + Oxygen + 2 H+ <=> Oleoyl-[acyl-carrier protein] + 2 Oxidized ferredoxin + 2 H2O (R03370, EC 1.14.19.2). Catalysed by acyl-[acyl-carrier protein] desaturase: EG338_11025.
* Hexadecanoyl-[acp] => Hexadecenoyl-[acyl-carrier protein]. Hexadecanoyl-[acp] + 2 Reduced ferredoxin + Oxygen + 2 H+ <=> Hexadecenoyl-[acyl-carrier protein] + 2 Oxidized ferredoxin + 2 H2O (R08161, EC 1.14.19.2). Catalysed by acyl-[acyl-carrier protein] desaturase: EG338_11025.
* Long-chain fatty acid => Long-chain acyl-CoA. ATP + Long-chain fatty acid + CoA <=> AMP + Diphosphate + Long-chain acyl-CoA (R00390, EC 6.2.1.3). Catalysed by long-chain-fatty-acid---CoA ligase: EG338_11930.

Other genes on the map:
* EG338_05535: acyl carrier protein [K02078]

Modules complete in this genome:
* beta-Oxidation, acyl-CoA synthesis (M00086)
* Fatty acid biosynthesis, initiation (M00082)
